Amino sugar and nucleotide sugar metabolism - Cupriavidus pauculus
KEGG pathway cpau00520
Organism: Cupriavidus pauculus (Prokaryotes > Bacteria > Betaproteobacteria > Cupriavidus)
Genes are placed on KEGG's reference pathway by orthology. The organism may not use every step.
Class: Metabolism > Glycan biosynthesis and metabolism

## UDP-MurNAc biosynthesis, Fru-6P => UDP-MurNAc (module M00995, complete in this genome)
1. D-Fructose 6-phosphate => D-Glucosamine 6-phosphate. L-Glutamine + D-Fructose 6-phosphate <=> L-Glutamate + D-Glucosamine 6-phosphate (R00768, EC 2.6.1.16). Catalysed by glutamine---fructose-6-phosphate transaminase (isomerizing): glmS (EHF44_04475).
2. D-Glucosamine 6-phosphate <=> alpha-D-Glucosamine 1-phosphate. alpha-D-Glucosamine 1-phosphate <=> D-Glucosamine 6-phosphate (R02060, EC 5.4.2.10). Catalysed by phosphoglucosamine mutase: EHF44_11830.
3. alpha-D-Glucosamine 1-phosphate => N-Acetyl-alpha-D-glucosamine 1-phosphate. Acetyl-CoA + alpha-D-Glucosamine 1-phosphate <=> CoA + N-Acetyl-alpha-D-glucosamine 1-phosphate (R05332, EC 2.3.1.157). Catalysed by bifunctional UDP-N-acetylglucosamine pyrophosphorylase / glucosamine-1-phosphate N-acetyltransferase: glmU (EHF44_04480).
4. N-Acetyl-alpha-D-glucosamine 1-phosphate => UDP-N-acetyl-alpha-D-glucosamine. UTP + N-Acetyl-alpha-D-glucosamine 1-phosphate <=> Diphosphate + UDP-N-acetyl-alpha-D-glucosamine (R00416, EC 2.7.7.23). Catalysed by bifunctional UDP-N-acetylglucosamine pyrophosphorylase / glucosamine-1-phosphate N-acetyltransferase: glmU.
5. UDP-N-acetyl-alpha-D-glucosamine => UDP-N-acetyl-3-(1-carboxyvinyl)-D-glucosamine. Phosphoenolpyruvate + UDP-N-acetyl-alpha-D-glucosamine <=> UDP-N-acetyl-3-(1-carboxyvinyl)-D-glucosamine + Orthophosphate (R00660, EC 2.5.1.7). Catalysed by UDP-N-acetylglucosamine 1-carboxyvinyltransferase: murA (EHF44_07035).
6. UDP-N-acetyl-3-(1-carboxyvinyl)-D-glucosamine => UDP-N-acetylmuramate. UDP-N-acetylmuramate + NAD+ <=> UDP-N-acetyl-3-(1-carboxyvinyl)-D-glucosamine + NADH + H+ (R03191, EC 1.3.1.98). Catalysed by UDP-N-acetylmuramate dehydrogenase: EHF44_08550. Alternatively: UDP-N-acetylmuramate + NADP+ <=> UDP-N-acetyl-3-(1-carboxyvinyl)-D-glucosamine + NADPH + H+ (R03192, EC 1.3.1.98). Catalysed by UDP-N-acetylmuramate dehydrogenase: EHF44_08550.

## UDP-MurNAc biosynthesis, anhMurNAc => UDP-MurNAc (module M00996, complete in this genome)
1. 1,6-Anhydro-N-acetyl-beta-muramate => N-Acetylmuramic acid 6-phosphate. ATP + 1,6-Anhydro-N-acetyl-beta-muramate + H2O <=> ADP + N-Acetylmuramic acid 6-phosphate (R12755, EC 2.7.1.170). Catalysed by anhydro-N-acetylmuramic acid kinase: EHF44_03320.
2. N-Acetylmuramic acid 6-phosphate => N-Acetylmuramate. N-Acetylmuramic acid 6-phosphate + H2O <=> N-Acetylmuramate + Orthophosphate (R11785, EC 3.1.3.105). Catalysed by N-acetyl-D-muramate 6-phosphate phosphatase: gph (EHF44_02075).
3. N-Acetylmuramate => N-Acetylmuramic acid alpha-1-phosphate. N-Acetylmuramate + ATP <=> N-Acetylmuramic acid alpha-1-phosphate + ADP (R11024, EC 2.7.1.221). Catalysed by N-acetylmuramate 1-kinase: EHF44_03210.
4. N-Acetylmuramic acid alpha-1-phosphate => UDP-N-acetylmuramate. N-Acetylmuramic acid alpha-1-phosphate + UTP <=> UDP-N-acetylmuramate + Diphosphate (R11025, EC 2.7.7.99). Catalysed by N-acetyl-alpha-D-muramate 1-phosphate uridylyltransferase: EHF44_03225.

## UDP-Glc biosynthesis, Glc => UDP-Glc (module M00549, complete in this genome)
1. alpha-D-Glucose => alpha-D-Glucose 6-phosphate. ATP + alpha-D-Glucose <=> ADP + alpha-D-Glucose 6-phosphate (R01786, EC 2.7.1.2). Catalysed by glucokinase: EHF44_21710.
2. alpha-D-Glucose 6-phosphate <=> D-Glucose 1-phosphate. D-Glucose 1-phosphate <=> alpha-D-Glucose 6-phosphate (R00959, EC 5.4.2.2). Catalysed by phosphomannomutase / phosphoglucomutase: EHF44_09335.
3. D-Glucose 1-phosphate <=> UDP-glucose. UTP + D-Glucose 1-phosphate <=> Diphosphate + UDP-glucose (R00289, EC 2.7.7.9). Catalysed by UTP--glucose-1-phosphate uridylyltransferase: galU (EHF44_09865).

## GDP-Man biosynthesis, Fru-6P => GDP-Man (module M01000, complete in this genome)
1. D-Fructose 6-phosphate <=> D-Mannose 6-phosphate. D-Mannose 6-phosphate <=> D-Fructose 6-phosphate (R00772, EC 5.3.1.8). Catalysed by mannose-1-phosphate guanylyltransferase / mannose-6-phosphate isomerase: EHF44_16205, EHF44_21885.
2. D-Mannose 6-phosphate <=> D-Mannose 1-phosphate (R01818, EC 5.4.2.8). Catalysed by phosphomannomutase / phosphoglucomutase: EHF44_09335.
3. D-Mannose 1-phosphate <=> GDP-mannose. GTP + D-Mannose 1-phosphate <=> Diphosphate + GDP-mannose (R00885, EC 2.7.7.13). Catalysed by mannose-1-phosphate guanylyltransferase / mannose-6-phosphate isomerase: EHF44_16205, EHF44_21885.

## UDP-Xyl/L-Ara biosynthesis, UDP-Glc => UDP-Xyl => UDP-L-Ala (module M00997, partly present)
1. UDP-glucose => UDP-glucuronate. UDP-glucose + H2O + 2 NAD+ <=> UDP-glucuronate + 2 NADH + 2 H+ (R00286, EC 1.1.1.22). Catalysed by UDPglucose 6-dehydrogenase: EHF44_01995.
2. UDP-glucuronate => UDP-D-xylose. UDP-glucuronate <=> UDP-D-xylose + CO2 (R01384, EC 4.1.1.35). Catalysed by UDP-glucuronate decarboxylase: EHF44_23140.
3. UDP-D-xylose <=> UDP-L-arabinose. Reaction R01473. No gene is listed for this step.

## Further reactions
- UDP-glucose <=> UDP-alpha-D-galactose (R00291, EC 5.1.3.2). Catalysed by UDP-glucose 4-epimerase: galE (EHF44_22720), EHF44_23670.
- UDP-N-acetyl-alpha-D-glucosamine <=> UDP-N-acetyl-D-mannosamine (R00420, EC 5.1.3.14). Catalysed by UDP-N-acetylglucosamine 2-epimerase (non-hydrolysing): EHF44_14985.
- Chitin => N-Acetyl-D-glucosamine. Chitin + H2O <=> N-Acetyl-D-glucosamine + Chitin (R01206, EC 3.2.1.14). Catalysed by chitinase: EHF44_19895.
- N-Acetyl-D-glucosamine => N-Acetyl-alpha-D-glucosamine 1-phosphate. N-Acetyl-D-glucosamine + ATP <=> N-Acetyl-alpha-D-glucosamine 1-phosphate + ADP (R08968, EC 2.7.1.162, 2.7.1.-). Catalysed by N-acetylmuramate 1-kinase: EHF44_03210.
- Chitin => Chitobiose. Chitin + H2O <=> Chitobiose + Chitin (R02334, EC 3.2.1.14). Catalysed by chitinase: EHF44_19895.
- Chitobiose => N-Acetyl-D-glucosamine. Chitobiose + H2O <=> 2 N-Acetyl-D-glucosamine (R00022, EC 3.2.1.52). Catalysed by beta-N-acetylhexosaminidase: EHF44_11300.
- alpha-D-Glucose 6-phosphate <=> beta-D-Fructose 6-phosphate (R02740, EC 5.3.1.9). Catalysed by glucose-6-phosphate isomerase: EHF44_14910.
- alpha-D-Glucose 6-phosphate <=> D-Fructose 6-phosphate (R13199, EC 5.3.1.9). Catalysed by glucose-6-phosphate isomerase: EHF44_14910.
- D-Glucose 1-phosphate <=> CDP-glucose. CTP + D-Glucose 1-phosphate <=> Diphosphate + CDP-glucose (R00956, EC 2.7.7.33). Catalysed by glucose-1-phosphate cytidylyltransferase: rfbF (EHF44_23685).
- D-Glucose 1-phosphate => dTDP-glucose. dTTP + D-Glucose 1-phosphate <=> Diphosphate + dTDP-glucose (R02328, EC 2.7.7.24). Catalysed by glucose-1-phosphate thymidylyltransferase: rfbA (EHF44_09230).
- D-Mannose => D-Mannose 6-phosphate. Protein N(pi)-phospho-L-histidine + D-Mannose <=> Protein histidine + D-Mannose 6-phosphate (R02630, EC 2.7.1.191). Catalysed by mannose PTS system EIIA component: EHF44_04160.

## Compounds on the reference map, across all species
UDP-glucose; D-Glucose; UDP-N-acetyl-alpha-D-glucosamine; UDP-alpha-D-galactose; D-Fructose 6-phosphate; D-Fructose; GDP-mannose; D-Glucose 1-phosphate; N-Acetyl-D-glucosamine; D-Mannose; UDP-glucuronate; D-Xylose; UDP-D-xylose; D-Glucuronate; UDP-N-acetyl-D-galactosamine; D-Arabinose; L-Arabinose; alpha-D-Glucose; D-Mannose 6-phosphate; GDP-L-fucose; D-Glucosamine; D-Galacturonate; D-Glucosamine 6-phosphate; N-Acetyl-D-glucosamine 6-phosphate; GDP-glucose; alpha-D-Galactose 1-phosphate; Chitin; ADP-glucose; CDP-glucose; UDP-D-galacturonate; D-Mannose 1-phosphate; N-Acetyl-D-mannosamine; alpha-D-Glucose 6-phosphate; Pectin; Chitosan; dTDP-glucose; UDP-L-arabinose; GDP-D-mannuronate; alpha-D-Galactose; L-Fucose; UDP-N-acetylmuramate; N-Acetyl-D-galactosamine; UDP-N-acetyl-D-mannosamine; UDP-apiose; Chitobiose; D-Galactosamine; GDP-L-galactose; 1,4-beta-D-Xylan; Arabinan; N-Acetylmuramate; L-Fucose 1-phosphate; UDP-alpha-D-galactofuranose; alpha-D-Xylose 1-phosphate; beta-L-Arabinose 1-phosphate; 1-Phospho-alpha-D-galacturonate; N-Acetyl-D-mannosamine 6-phosphate; N-Acetyl-alpha-D-glucosamine 1-phosphate; UDP-N-acetyl-3-(1-carboxyvinyl)-D-glucosamine; D-Glucuronate 1-phosphate; D-Glucosaminide; alpha-D-Glucosamine 1-phosphate; N-Acetyl-D-galactosamine 6-phosphate; D-Galactosamine 6-phosphate; UDP-6-sulfoquinovose; GDP-L-gulose; alpha-D-Arabinopyranose 1-phosphate; N-Acetylmuramic acid 6-phosphate; GDP-D-arabinopyranose; N-Acetyl-alpha-D-galactosamine 1-phosphate; UDP-L-arabinofuranose; 1,6-Anhydro-N-acetyl-beta-muramate; N-Acetylmuramic acid alpha-1-phosphate; alpha-D-Galactosamine 1-phosphate

## Modules complete in this genome
- UDP-Glc biosynthesis, Glc => UDP-Glc (M00549)
- UDP-GlcNAc biosynthesis, prokaryotes, Fru-6P => UDP-GlcNAc (M00909)
- UDP-MurNAc biosynthesis, Fru-6P => UDP-MurNAc (M00995)
- UDP-MurNAc biosynthesis, anhMurNAc => UDP-MurNAc (M00996)
- GDP-Man biosynthesis, Fru-6P => GDP-Man (M01000)

## Related pathways
- Glycolysis / Gluconeogenesis; Pentose and glucuronate interconversions; Fructose and mannose metabolism; Galactose metabolism; Ascorbate and aldarate metabolism; Starch and sucrose metabolism; Streptomycin biosynthesis; Polyketide sugar unit biosynthesis; Acarbose and validamycin biosynthesis; Lipopolysaccharide biosynthesis; Biosynthesis of various nucleotide sugars; Peptidoglycan biosynthesis
